# A0A8I6AJ02
Organism: Rattus norvegicus (translated from human by orthology)
Identifier: A0A8I6AJ02

Regulation collected from pathway and interaction resources:
A0A8I6GCB5 activates or inhibits A0A8I6AJ02 [BioGRID, Cui2007, HINT, HPRD, InnateDB, IntAct, KEGG, Lit-BM-17, MPPI, Macrophage, NetPath, SIGNOR, SPIKE, Wang; PMID 15231068, 16642033, 21778226, 22262057, 8358790, 10620799, 14980220, 17289999, 17525735, 18981409, 21199865, 21458670, 21671007, 22705850, 26004684, 29749471, 33961781, 9111042, 9130713, 9388232, 9463381, 17097560, 17525161, 10716992, 23479509, 9194558, 9115213, 10677502, 17145710]
A6JB34 activates or inhibits A0A8I6AJ02 [BioGRID, Cui2007, HINT, HPRD, InnateDB, IntAct, KEGG, Lit-BM-17, MPPI, Macrophage, NetPath, SIGNOR, SPIKE, Wang; PMID 15231068, 16642033, 21778226, 22262057, 8358790, 10620799, 14980220, 17289999, 17525735, 18981409, 21199865, 21458670, 21671007, 22705850, 26004684, 29749471, 33961781, 9111042, 9130713, 9388232, 9463381, 17097560, 17525161, 10716992, 23479509, 9194558, 9115213, 10677502, 17145710]
Mapk8 inhibits (majority of sources) or activates A0A8I6AJ02 [ACSN, Cui2007, HPRD, HPRD-phos, InnateDB, KEGG, PhosphoNetworks, PhosphoPoint, PhosphoSite, REACH, RLIMS-P, SIGNOR, SPIKE, Sparser, Wang, dbPTM, iPTMnet, phosphoELM; PMID 10677502, 11323415, 9115213, 9738012, 10567572, 12039864, 15225643, 15733859, 12421819, 15703383, 16738310, 17097560, 18570871, 20919655, 21726807, 21993018, 22848813, 23329792, 23613775, 26609913, 26999089, 29950132, 31877888, 33498615, 18471544, 19029119]
Gli2 activates A0A8I6AJ02 [ACSN, Wang; PMID 11001584, 11493558, 14555646, 15087129, 15140221, 15520176, 16054035, 16396903, 16406505, 16413481, 16571352, 16880536, 17000779, 17845852, 18497536, 18698484, 18813803, 19049965, 19190345, 20107231, 20143239, 20712011, 9216996, 9609833]
Bcl2l11 (Bcl-2-like protein 11) inhibits A0A8I6AJ02 [CA1, Cui2007, HINT, HPRD, IntAct, KEGG, KEGG-MEDICUS, Lit-BM-17, NetPath, SIGNOR, SPIKE, Wang; PMID 11301022, 11583631, 15694340, 17074758, 17289999, 17692808, 21199865, 21671007, 23845444, 26004684, 33961781, 9430630, 9731710, 10198631, 16697956, 9463381, 17097560, 19805519, 20836993, 26186194, 14517273, 18498746, 17145710]
Bad (Bcl2-associated agonist of cell death) inhibits (majority of sources) or activates A0A8I6AJ02 [CA1, Cui2007, ELM, HINT, HPRD, InnateDB, IntAct, KEGG, KEGG-MEDICUS, Lit-BM-17, NetPath, SIGNOR, SPIKE, Wang; PMID 7834748, 9388232, 9305851, 10611223, 15574335, 15694340, 15849194, 15990872, 17446862, 33961781, 9130713, 9463381, 11483855, 16697956, 19168699, 20603619, 8929531, 11583631, 17145710]
Bik inhibits A0A8I6AJ02 [BioGRID, Cui2007, DIP, ELM, HINT, HPRD, HuRI, InnateDB, IntAct, Lit-BM-17, SPIKE, Wang; PMID 9488477, 8816500, 9305912, 15694340, 17289999, 33961781, 9130713, 9463381, 12853473, 16697956, 9525867, 22705850, 32296183, 17145710]
Prkca inhibits (majority of sources) or activates A0A8I6AJ02 [ACSN, CA1, Cui2007, HPRD, HPRD-phos, PhosphoPoint, PhosphoSite, REACH, RLIMS-P, SIGNOR, Sparser, Wang, iPTMnet, phosphoELM; PMID 10677502, 11323415, 9115213, 9738012, 12039060, 12213578, 17610064, 19117992, 24212628, 24967145, 28939105, 30118375]
Mapk1 activates (majority of sources) or inhibits A0A8I6AJ02 [ACSN, HPRD, HPRD-phos, InnateDB, KEGG, KEGG-MEDICUS, PhosphoPoint, PhosphoSite, REACH, RLIMS-P, SIGNOR, SPIKE, Sparser, Wang, iPTMnet, phosphoELM; PMID 10677502, 11323415, 9115213, 9738012, 10567572, 12039864, 15225643, 10669763, 11337027, 21785723, 23272207]
Akt1 (RAC-alpha serine/threonine-protein kinase) inhibits (majority of sources) or activates A0A8I6AJ02 [ACSN, Wang; PMID 11882383, 12040186, 17680028, 18218901, 20028971, 20214616, 20398329, 21303971, 21506126, 22094462]
Akt3 inhibits (majority of sources) or activates A0A8I6AJ02 [ACSN, KEGG; PMID 11882383, 12040186, 17680028, 18218901, 20028971, 20214616, 20398329, 21303971, 21506126, 22094462]
Tp53 (Cellular tumor antigen p53) inhibits A0A8I6AJ02 [Cui2007, HINT, HPRD, KEGG, SIGNOR, SPIKE, Wang; PMID 12667443, 16443602, 19521340, 23316052, 30683842, 37463921, 19007744, 11313951, 19555669, 8205530]
Mapk3 (Mitogen-activated protein kinase 3) activates (majority of sources) or inhibits A0A8I6AJ02 [ACSN, HPRD, KEGG-MEDICUS, PhosphoPoint, PhosphoSite, REACH, SIGNOR, SPIKE, Wang, iPTMnet, phosphoELM; PMID 10677502, 11323415, 9115213, 9738012, 23272207, 25826088, 9735392, 10669763, 21785723]
Cdk1 (Cyclin-dependent kinase 1) activates (majority of sources) or inhibits A0A8I6AJ02 [BioGRID, HPRD, PhosphoSite, REACH, RLIMS-P, SIGNOR, Sparser, iPTMnet, phosphoELM; PMID 11326318, 11774038, 10766756, 23638364, 24097825, 24677263, 27231850, 19917720]
Fkbp8 (Peptidyl-prolyl cis-trans isomerase FKBP8) activates (majority of sources) or inhibits A0A8I6AJ02 [ACSN, BioGRID, HINT, HPRD, InnateDB, IntAct, Lit-BM-17, SPIKE; PMID 10409669, 20139069, 12510191, 15733859, 15990872, 17379601, 17942410, 33961781]
Bnip3 inhibits A0A8I6AJ02 [Cui2007, HINT, HPRD, Lit-BM-17, SPIKE, Wang; PMID 10381623, 10625696, 7954800, 23504944, 19136941, 17145710]
Bcl2l1 activates A0A8I6AJ02 [Cui2007, HINT, HPRD, Lit-BM-17, Wang; PMID 18835031, 33961781, 11583631, 14980220, 26186194]
Bcl2l1 (Bcl-2-like protein 1) activates A0A8I6AJ02 [Cui2007, HINT, HPRD, Lit-BM-17, Wang; PMID 18835031, 33961781, 11583631, 14980220, 26186194]
Crebbp activates A0A8I6AJ02 [ACSN, Wang; PMID 10454566, 10753867, 15337521, 17565603, 9829964]
D4A5V8 acts on A0A8I6AJ02 [ACSN, HPRD, NetworKIN, PhosphoSite, phosphoELM; PMID 10677502, 11323415, 9115213, 9738012, 17570479]
Raf1 acts on A0A8I6AJ02 [BioGRID, HINT, HPRD, InnateDB, Lit-BM-17, PhosphoPoint; PMID 12488548, 15849194, 8929532, 8910675, 9194558]
A6JJR8 inhibits A0A8I6AJ02 [HPRD, PhosphoPoint, PhosphoSite, SIGNOR, Sparser, iPTMnet, phosphoELM; PMID 11495898, 16714293, 19336399, 29050237]
A6KRD4 acts on A0A8I6AJ02 [ACSN, HPRD, PhosphoSite, phosphoELM; PMID 10677502, 11323415, 9115213, 9738012]
Bmf (Bcl-2-modifying factor) inhibits A0A8I6AJ02 [Cui2007, HINT, HPRD, SPIKE, Wang; PMID 15694340, 17289999, 11546872, 16697956]
Casp3 (Caspase-3) inhibits A0A8I6AJ02 [ACSN, Cui2007, HPRD, SPIKE, Wang; PMID 10409669, 20139069, 11948397, 9395403]
Mapk6 (Mitogen-activated protein kinase 6) acts on A0A8I6AJ02 [ACSN, HPRD, PhosphoSite, phosphoELM; PMID 10677502, 11323415, 9115213, 9738012]
Nr4a1 (Nuclear receptor subfamily 4 group A member 1) inhibits A0A8I6AJ02 [Cui2007, HINT, HPRD, IntAct, KEGG, Lit-BM-17, SPIKE, Wang; PMID 14980220, 18835031, 16434970, 16713569]
Bag1 activates A0A8I6AJ02 [DIP, HINT, HPRD, Lit-BM-17, SIGNOR, SPIKE; PMID 7834747, 9305631, 8947043]
Bnip3l inhibits A0A8I6AJ02 [BioGRID, Cui2007, HINT, HPRD, SPIKE, Wang; PMID 10467396, 9973195, 17145710]
Mcl1 (Induced myeloid leukemia cell differentiation protein Mcl-1 homolog) acts on A0A8I6AJ02 [DIP, HINT, REACH; PMID 7937747, 21139567, 26589495]
Ppp1cc (Serine/threonine-protein phosphatase PP1-gamma catalytic subunit) activates A0A8I6AJ02 [CA1, Cui2007, Lit-BM-17, SPIKE, Wang; PMID 12051739, 17274640, 17145710]
Prkaca acts on A0A8I6AJ02 [HPRD, PhosphoPoint; PMID 11158204, 7929424, 9115213]
A6HYV6 inhibits A0A8I6AJ02 [BioGRID, Cui2007, HPRD, Lit-BM-17, MPPI, Wang; PMID 18794804, 10620799]
Bag2 activates A0A8I6AJ02 [CA1, Cui2007, Wang; PMID 7834747, 8692945]
Bcap31 activates A0A8I6AJ02 [CA1, Cui2007, HPRD, Lit-BM-17, SPIKE, Wang; PMID 9334338, 17145710]
Cdk2 acts on A0A8I6AJ02 [HPRD, NetworKIN, PhosphoPoint; PMID 15619620, 17570479]
E2f2 activates A0A8I6AJ02 [ACSN, SPIKE; PMID 11559537, 18319725]
E2f4 activates A0A8I6AJ02 [ACSN, SPIKE; PMID 11559537, 18319725]
Gsk3b inhibits A0A8I6AJ02 [NetworKIN, REACH, SIGNOR; PMID 17570479, 29107113]
Myc (Myc proto-oncogene protein) inhibits A0A8I6AJ02 [HPRD, SPIKE, Wang; PMID 15210690, 17093053]
Nfkb1 activates A0A8I6AJ02 [ACSN, Wang; PMID 11313951, 11704864]
Ppp2ca (Serine/threonine-protein phosphatase 2A catalytic subunit alpha isoform) activates A0A8I6AJ02 [DEPOD, HINT, HPRD, SIGNOR, SPIKE; PMID 15225643, 9852076]
Ppp2cal1 activates A0A8I6AJ02 [DEPOD, HINT, HPRD, SIGNOR, SPIKE; PMID 15225643, 9852076]
Ppp2cb (Serine/threonine-protein phosphatase 2A catalytic subunit beta isoform) activates A0A8I6AJ02 [DEPOD, SIGNOR; PMID 15225643, 9852076]
Sod1 activates (majority of sources) or inhibits A0A8I6AJ02 [HINT, HPRD, KEGG, REACH, SIGNOR; PMID 15233914, 25082878]
Tnf (Tumor necrosis factor) acts on A0A8I6AJ02 [HPRD-phos; PMID 10669763, 15225643]
A0A0G2K100 activates A0A8I6AJ02 [REACH, Sparser, Wang; PMID 19259124]
A0A8I5ZRC2 inhibits A0A8I6AJ02 [CA1, Cui2007, Wang; PMID 9852076]
A0A8I6A1T4 activates A0A8I6AJ02 [SPIKE; PMID 18450493]
A6HCL6 acts on A0A8I6AJ02 [HPRD, PhosphoPoint; PMID 11326318]
Blk acts on A0A8I6AJ02 [HPRD, PhosphoPoint; PMID 9525867]
Capn1 inhibits A0A8I6AJ02 [SPIKE; PMID 12000759]
Capn2 (Calpain-2 catalytic subunit) inhibits A0A8I6AJ02 [SPIKE; PMID 12000759]
Cisd2 activates A0A8I6AJ02 [SPIKE; PMID 20010695]
Ddit3 inhibits A0A8I6AJ02 [SPIKE; PMID 17652152]
Fli1 activates A0A8I6AJ02 [SPIKE; PMID 11847117]
Fus inhibits A0A8I6AJ02 [SPIKE; PMID 18471544]
Hsp90aa1 (Heat shock protein HSP 90-alpha) activates A0A8I6AJ02 [SPIKE; PMID 18266962]
Lrrk2 activates A0A8I6AJ02 [REACH, SIGNOR; PMID 25446991]
Mapk11 acts on A0A8I6AJ02 [HPRD, PhosphoPoint; PMID 11495898]
Noxa1 (NADPH oxidase activator 1) inhibits A0A8I6AJ02 [SIGNOR; PMID 19879762]
Nr4a3 (Nuclear receptor subfamily 4 group A member 3) inhibits A0A8I6AJ02 [SIGNOR; PMID 30455429]
Pax8 (Paired box protein Pax-8) acts on A0A8I6AJ02 [SPIKE; PMID 9413150]
Ppp2r5b (Serine/threonine-protein phosphatase 2A 56 kDa regulatory subunit beta isoform) inhibits A0A8I6AJ02 [SIGNOR; PMID 18845789]
Spns1 inhibits A0A8I6AJ02 [HPRD, SPIKE; PMID 12815463]
Signalling regulators without a cited paper, each activates A0A8I6AJ02: A0A0G2K8H8, A0A8I5ZY95, A0A8I6AM23, A6HIT0, A6HJ62, A6I127, A6KGJ9, Atf2, Creb1, Ctnnb1, Il2rg, Il6, Mitf, Mtor, Nfkb2, Odc1, Pias2, Rela, Rtn3, Stat5b, Vegfa [Wang]; Ephb2 [KEGG]; Map2k1, Ywhaq [Cui2007, Wang]
Signalling regulators without a cited paper, each inhibits A0A8I6AJ02: A6HCX9, Crem, Ctsc, Lrp1, Ppp2r3b, Siva1, Smc3, Tas1r3 [KEGG]; A6J4J4, A6JW94, Gata4, Il5, Max, Ppp2r5d, Zbtb17 [Wang]; A6K295 [Cui2007, Wang, iPTMnet]
Signalling regulators without a cited paper, each acts on A0A8I6AJ02: Mapk15, Mapk7, Nlk, Nlkl1 [HPRD, PhosphoSite, phosphoELM]; Prkcd [PhosphoSite]
Tp53 (Cellular tumor antigen p53) represses transcription of A0A8I6AJ02 [ExTRI, KEGG, NTNU.Curated, RegNetwork, SIGNOR, TFactS, TRED, TRRUST, DoRothEA confidence A; PMID 10037739, 10329733, 10744634, 10953306, 11193470, 11313951, 11713302, 11782367, 14684736, 15326476, 15767042, 16294215, 16738310, 17592775, 17693666, 18397889, 18487508, 18682598, 19137013, 19411072, 19521340, 19555669, 19714248, 20428827, 20501806, 20530667, 20840522, 21656028, 21666495, 21859835, 22266868, 22869582, 23638218, 24098340, 24155778, 24814047, 8174112, 8183578, 8205530, 9000137, 9649502]
Nfkb1 activates (majority of sources) or inhibits A0A8I6AJ02 [ExTRI, KEGG, NTNU.Curated, ReMap, RegNetwork, TFactS, TRED, TRRUST, DoRothEA confidence A; PMID 11567031, 12032828, 12835724, 14739605, 14978135, 15120608, 15934930, 16022909, 16254192, 16453001, 17098279, 17673602, 18031796, 18158998, 18566231, 18761399, 18987666, 19233129, 19259124, 20103608, 20332461, 20446017, 21224428, 21503108]
Rela activates (majority of sources) or inhibits A0A8I6AJ02 [ExTRI, IntAct, KEGG, ReMap, RegNetwork, TFactS, TRED, TRRUST, DoRothEA confidence A; PMID 12835724, 14739605, 14978135, 15120608, 16022909, 16453001, 17098279, 17673602, 18031796, 18158998, 18191642, 18566231, 18761399, 19233129, 19259124, 20103608, 20332461, 20446017, 21224428, 21503108]
Creb1 (Cyclic AMP-responsive element-binding protein 1) induces transcription of A0A8I6AJ02 [DoRothEA-A, ExTRI, HTRI, HTRIdb, KEGG, NTNU.Curated, Pavlidis2021, RegNetwork, SIGNOR, TRED, TRRUST, DoRothEA confidence A; PMID 10542244, 10753867, 11495901, 12032828, 12374787, 12603823, 12679364, 15140194, 15962308, 16982684, 17219413, 17290286, 17307839, 17825790, 18086876, 19626458, 21172805, 8816467]
Nkx3-1 represses transcription of A0A8I6AJ02 [ExTRI, GEREDB, GOA; PMID 12679484, 14684736, 15817464, 16316993, 17191317, 17486276, 19137013, 19266349, 21940310, 22266868, 22331597, 22869582, 23313858, 24098340, 24273454, 8183578, 9581775]
A0A8I5ZY95 activates (majority of sources) or inhibits A0A8I6AJ02 [ExTRI, NTNU.Curated, RegNetwork, TRED, TRRUST, DoRothEA confidence A; PMID 10692454, 11675351, 12384144, 16088151, 17823980, 20237898, 20659323, 22101269, 23675407, 9096387, 9823328]
Esr1 induces transcription of A0A8I6AJ02 [ARACNe-GTEx, DoRothEA-A, ExTRI, HTRI, HTRIdb, KEGG, PAZAR, TRRUST, DoRothEA confidence A; PMID 10542244, 11261829, 18414489, 19148464, 19160418, 20664923, 21841772, 9306964]
Myc (Myc proto-oncogene protein) induces transcription of A0A8I6AJ02 [DoRothEA-A, ExTRI, HTRI, HTRIdb, RegNetwork, TFactS, TRED, TRRUST, DoRothEA confidence A; PMID 12695333, 16316993, 17404573, 18809243, 19201832, 19649202, 24167291, 8036017]
A6HQV2 activates (majority of sources) or inhibits A0A8I6AJ02 [ExTRI, KEGG, NTNU.Curated, Pavlidis2021, RegNetwork, TFactS, TRED, TRRUST, DoRothEA confidence A; PMID 14555646, 15520176, 19074837, 19736394, 21135115, 21940310, 24739390]
Satb1 induces transcription of A0A8I6AJ02 [ExTRI, GEREDB, TRRUST, DoRothEA confidence D; PMID 16079286, 17057736, 20564216, 21310710, 23554662, 23762260]
A0A0G2K8H8 induces transcription of A0A8I6AJ02 [ExTRI, GOA; PMID 10329733, 11713302, 12431761, 20530667, 9642226]
Sp1 (Transcription factor Sp1) induces transcription of A0A8I6AJ02 [DoRothEA-A, ExTRI, HTRI, HTRIdb, RegNetwork, TFactS, TRED, TRRD, TRRUST, DoRothEA confidence A; PMID 10542244, 12032828, 14660675, 15713621, 20435036]
Mitf induces transcription of A0A8I6AJ02 [DoRothEA-A, ExTRI, GEREDB, PAZAR, SIGNOR, TFactS, DoRothEA confidence A; PMID 12086670, 19067971, 19192212, 1999537]
Wt1 induces transcription of A0A8I6AJ02 [ExTRI, RegNetwork, TRED, TRRUST, DoRothEA confidence A; PMID 10406804, 12644474, 16760668, 9235968]
Ctnnb1 induces transcription of A0A8I6AJ02 [TFactS; PMID 12782598, 16288908, 17404573]
Gli2 induces transcription of A0A8I6AJ02 [ExTRI, KEGG, NTNU.Curated, RegNetwork, TRED, TRRUST, DoRothEA confidence A; PMID 15520176, 16880536, 21135115]
Jun (Transcription factor Jun) induces transcription of A0A8I6AJ02 [ExTRI, GEREDB, NTNU.Curated; PMID 14623928, 17262823, 19335069]
Tcf7 induces transcription of A0A8I6AJ02 [ReMap, TFactS, DoRothEA confidence A; PMID 12782598, 16288908, 17404573]
Tfap2a represses transcription of A0A8I6AJ02 [DoRothEA-A, ENCODE-distal, ExTRI, HTRI, HTRIdb, TRRUST, DoRothEA confidence A; PMID 12391156, 16533807, 21850486]
A6HJ62 induces transcription of A0A8I6AJ02 [ExTRI, KEGG, ReMap, RegNetwork, TRED, DoRothEA confidence A; PMID 14500638, 14695224]
A6K0P9 induces transcription of A0A8I6AJ02 [TRRUST, DoRothEA confidence D; PMID 12482855, 15665309]
Ets1 induces transcription of A0A8I6AJ02 [ARACNe-GTEx, GEREDB, GOA, PAZAR, RegNetwork, TRED, DoRothEA confidence A; PMID 10698492, 17590421]
Foxo1 (Forkhead box protein O1) represses transcription of A0A8I6AJ02 [GEREDB, TFactS; PMID 15059979, 15632117]
Ing4 represses transcription of A0A8I6AJ02 [TRRUST; PMID 19895734, 20707719]
Irf1 represses transcription of A0A8I6AJ02 [ExTRI, TRRUST, DoRothEA confidence D; PMID 10918594, 11359801]
Notch1 (Neurogenic locus notch homolog protein 1) induces transcription of A0A8I6AJ02 [SIGNOR, TFactS; PMID 16990763, 9881968]
Pawr represses transcription of A0A8I6AJ02 [TRRUST; PMID 11912153, 9989812]
Pax8 (Paired box protein Pax-8) induces transcription of A0A8I6AJ02 [ExTRI, GEREDB, TFe, DoRothEA confidence A; PMID 11453662, 9413150]
Pgr induces transcription of A0A8I6AJ02 [ARACNe-GTEx, DoRothEA-A, ExTRI, GOA, HTRI, HTRIdb, NTNU.Curated, TRRUST, DoRothEA confidence A; PMID 17785366, 9306964]
Polr1h (DNA-directed RNA polymerase I subunit RPA12) induces transcription of A0A8I6AJ02 [TRRUST; PMID 16373708, 16609701]
Relb induces transcription of A0A8I6AJ02 [GEREDB, KEGG, ReMap, DoRothEA confidence B; PMID 19373868, 19433448]
Runx2 induces transcription of A0A8I6AJ02 [ExTRI, GEREDB, NTNU.Curated; PMID 17517365, 23073173]
Stat5b induces transcription of A0A8I6AJ02 [ExTRI, GEREDB, KEGG, ReMap, DoRothEA confidence B; PMID 16741510, 18793823]
Tcf7l2 induces transcription of A0A8I6AJ02 [NTNU.Curated, TFactS; PMID 17404573, 23671559]
A0A8I6A679 induces transcription of A0A8I6AJ02 [NTNU.Curated; PMID 16186795]
A6HIT0 induces transcription of A0A8I6AJ02 [ExTRI, NTNU.Curated; PMID 10369681]
A6HNB7 represses transcription of A0A8I6AJ02 [TRRUST; PMID 20013802]
A6IXY6 induces transcription of A0A8I6AJ02 [ARACNe-GTEx, TRRUST, DoRothEA confidence D; PMID 23671559]
A6J4J4 represses transcription of A0A8I6AJ02 [TRRUST; PMID 16214353]
A6J8V5 induces transcription of A0A8I6AJ02 [ExTRI, NTNU.Curated; PMID 12835724]
A6JIQ4 induces transcription of A0A8I6AJ02 [ExTRI, NTNU.Curated; PMID 15057274]
A6KB14 represses transcription of A0A8I6AJ02 [TRRUST, DoRothEA confidence D; PMID 21730974]
A6KCI3 induces transcription of A0A8I6AJ02 [DoRothEA-A, HTRI, HTRIdb, RegNetwork, TRED, TRRUST, DoRothEA confidence A; PMID 10542244]
A6KPY2 represses transcription of A0A8I6AJ02 [TRRUST, DoRothEA confidence D; PMID 21729534]
Abl1 represses transcription of A0A8I6AJ02 [TRRUST; PMID 11753601]
Ascl1 (Achaete-scute homolog 1) induces transcription of A0A8I6AJ02 [Pavlidis2021; PMID 25267614]
Atf2 (Cyclic AMP-dependent transcription factor ATF-2) induces transcription of A0A8I6AJ02 [ExTRI, KEGG, NTNU.Curated, ReMap, DoRothEA confidence B; PMID 17219413]
Atf5 induces transcription of A0A8I6AJ02 [ExTRI, TRRUST, DoRothEA confidence D; PMID 21212266]
Bach2 induces transcription of A0A8I6AJ02 [ARACNe-GTEx, ExTRI, NTNU.Curated, TRRUST, DoRothEA confidence D; PMID 18929412]
Brd4 induces transcription of A0A8I6AJ02 [IntAct; PMID 23791182]
Cdx2 induces transcription of A0A8I6AJ02 [ExTRI, NTNU.Curated; PMID 10692454]
Dek induces transcription of A0A8I6AJ02 [TRRUST; PMID 17685435]
Dot1l induces transcription of A0A8I6AJ02 [SIGNOR; PMID 27856324]
Egr1 represses transcription of A0A8I6AJ02 [ExTRI, NTNU.Curated, PAZAR, RegNetwork, TRED, DoRothEA confidence A; PMID 9714058]
Ercc2 represses transcription of A0A8I6AJ02 [TRRUST; PMID 22387547]
Foxa1 represses transcription of A0A8I6AJ02 [DoRothEA-A, ExTRI, HTRI, HTRIdb, NTNU.Curated, PAZAR, SIGNOR, TRRUST, DoRothEA confidence A; PMID 19127412]
Foxp3 regulates transcription of A0A8I6AJ02 [HTRIdb; PMID 20554955]
Gh1 (Somatotropin) induces transcription of A0A8I6AJ02 [SIGNOR; PMID 15665309]
Ing2 represses transcription of A0A8I6AJ02 [TRRUST; PMID 15748897]
Maz induces transcription of A0A8I6AJ02 [GOA; PMID 25487955]
Ncoa3 induces transcription of A0A8I6AJ02 [KEGG, TRRUST, DoRothEA confidence A; PMID 22213475]
Nfkb2 induces transcription of A0A8I6AJ02 [ExTRI, KEGG, NTNU.Curated, ReMap, RegNetwork, TRED, DoRothEA confidence A; PMID 12835724]
Nr1i2 (Nuclear receptor subfamily 1 group I member 2) induces transcription of A0A8I6AJ02 [TRRUST, DoRothEA confidence D; PMID 16085054]
Nr2c2 induces transcription of A0A8I6AJ02 [ExTRI, GEREDB, NTNU.Curated; PMID 17655826]
Nr3c1 represses transcription of A0A8I6AJ02 [ExTRI, NTNU.Curated; PMID 10373553]
Parp1 (Poly [ADP-ribose] polymerase 1) represses transcription of A0A8I6AJ02 [TRRUST; PMID 20564216]
Pax5 represses transcription of A0A8I6AJ02 [ReMap, TRRUST, DoRothEA confidence A; PMID 22105368]
Per1 (Period circadian protein homolog 1) induces transcription of A0A8I6AJ02 [TRRUST; PMID 19675098]
Pou2f1 induces transcription of A0A8I6AJ02 [ExTRI, NTNU.Curated; PMID 16186795]
Prdm10 induces transcription of A0A8I6AJ02 [GOA; PMID 31143550]
Rara represses transcription of A0A8I6AJ02 [NTNU.Curated, RegNetwork, TRED, DoRothEA confidence D; PMID 21310893]
Rbpj induces transcription of A0A8I6AJ02 [ReMap, TFactS, DoRothEA confidence D; PMID 9881968]
Rel represses transcription of A0A8I6AJ02 [ExTRI, NTNU.Curated; PMID 10794524]
Rhoxf4g induces transcription of A0A8I6AJ02 [ExTRI, SIGNOR; PMID 23317270]
Runx3 represses transcription of A0A8I6AJ02 [ExTRI, NTNU.Curated, ReMap, DoRothEA confidence D; PMID 15756676]
Satb2 induces transcription of A0A8I6AJ02 [Pavlidis2021; PMID 28167342]
Smad2 (SMAD family member 2) induces transcription of A0A8I6AJ02 [TRRUST; PMID 24739390]
Smad3 (SMAD family member 3) represses transcription of A0A8I6AJ02 [ExTRI, NTNU.Curated, SIGNOR; PMID 16766264]
Smad4 (SMAD family member 4) induces transcription of A0A8I6AJ02 [ARACNe-GTEx, ExTRI, NTNU.Curated, TRRUST, DoRothEA confidence D; PMID 24739390]
Tbp represses transcription of A0A8I6AJ02 [ExTRI, TRRUST, DoRothEA confidence D; PMID 11313951]
Tle1 induces transcription of A0A8I6AJ02 [GOA; PMID 15006356]
Tle5 represses transcription of A0A8I6AJ02 [GOA; PMID 15006356]
Twist1 induces transcription of A0A8I6AJ02 [TRRUST, DoRothEA confidence D; PMID 23095743]
Zbtb16 represses transcription of A0A8I6AJ02 [TRRUST, DoRothEA confidence D; PMID 14769944]
Binding partners, no direction known: A0A0G2K331 [KEGG]; A0A8I5Y5V8 [BioGRID, HINT, HPRD, MPPI; PMID 9660918, 33961781]; A0A8I6A7F7 [Cui2007, HPRD, SPIKE; PMID 11060313, 16713569]; A0A8I6AJ02 [DIP, HINT, HPRD, NetPath; PMID 9144199, 15302859, 18835031, 19027294, 21060336, 23291630, 33785651, 38211332, 9111042, 9463381, 9115213]; A0A8I6GLQ0 [Cui2007, HPRD, SPIKE; PMID 11060313, 16713569]; A6HNE5 [IntAct, Lit-BM-17; PMID 21358617]; Atf4 [KEGG]; Bfar [HPRD, Lit-BM-17; PMID 10716992]; Bnip2 [HINT, HPRD, Lit-BM-17, SPIKE; PMID 10381623, 12901880, 7954800, 17145710]; Bnipl [HINT, HPRD, Lit-BM-17; PMID 12901880, 9973195]; F7EW79 [HPRD, SPIKE; PMID 11988841, 16713569, 17828269]; Hspa1a [HPRD, SPIKE; PMID 10354271, 16713569]; Itpr1 [BioGRID, HPRD; PMID 15613488]; Nmt2 [HPRD, SPIKE; PMID 16530191]; Ppp1ca [HINT, HPRD, Lit-BM-17, SPIKE; PMID 11390485, 17274640, 17145710]; Ppp1cb [Lit-BM-17, SPIKE; PMID 17274640, 17145710]; Ppp3ca [BioGRID, HPRD, SPIKE; PMID 9109491, 7593193]; Psen1 [HPRD, Lit-BM-17; PMID 10521466]; Rras [HPRD, Lit-BM-17; PMID 8232588]; Rtn4 [BioGRID, HPRD, Lit-BM-17; PMID 17191123, 11126360]; Smn1 [HPRD, Lit-BM-17; PMID 9389483]; Tomm20 [HINT, HPRD; PMID 33589622, 9119086]; Tp53bp2 [DIP, DOMINO, HINT, HPRD, IntAct, Lit-BM-17, SPIKE; PMID 18719108, 8668206, 16713569]